Other glycan degradation - Komagataella phaffii
KEGG pathway ppa00511
Organism: Komagataella phaffii (Eukaryotes > Fungi > Ascomycetes > Pichiomycetes)
Derived from the reference map by orthology, which does not show that the pathway is active here.
Class: Metabolism > Glycan biosynthesis and metabolism

Genes
  PAS_chr4_0790: Vacuolar alpha mannosidase, involved in free oligosaccharide (fOS) degradation [K01191; EC 3.2.1.24]
